# Protein modification > glycosylation > N-linked glycosylation > dolichol-phosphate biosynthesis > dolichol kinase (DOK)

Organism: Anthoceros agrestis
Source: MapMan bin assignment (PLAZA 5.0)

Genes assigned to this bin (1):
- AagrBONN_evm.TU.Sc2ySwM_228.5408

Identifier: 18.1.1.1.4
Parent bin: Protein modification > glycosylation > N-linked glycosylation > dolichol-phosphate biosynthesis
